MapMan bin: Protein homeostasis > ubiquitin-proteasome system > 26S proteasome > 20S core particle > alpha-type components > component alpha type-4
Species: Trochodendron aralioides
Database: MapMan bin assignment (PLAZA 5.0)
Identifier: 19.2.5.1.1.4
Parent bin: Protein homeostasis > ubiquitin-proteasome system > 26S proteasome > 20S core particle > alpha-type components

Genes assigned to this bin (2):
- TAR376G0640
- TAR381G1163
